# RNA processing > RNA modification > tRNA methylation > TRM6-TRM61 tRNA adenosine-methyltransferase complex > component TRM6

Organism: Musa acuminata
Source: MapMan bin assignment (PLAZA 5.0)

Genes assigned to this bin (1):
- Ma11_g00710

Identifier: 16.5.7.1.2
Parent bin: RNA processing > RNA modification > tRNA methylation > TRM6-TRM61 tRNA adenosine-methyltransferase complex
